One subsystem of Gut microbiome atlas model msp_1824, a genome-scale metabolic model of unclassified Prevotella (metagenomic species pangenome msp_1824): 8 reactions.
The model file names no subsystems; reactions are grouped by the subsystem or pathway that their identifiers have in BiGG, VMH, KEGG or MetaCyc, so a group may be only a fragment of its pathway.

1. 5'-deoxy-5-fluorocytidine aminohydrolase, EC 3.5.4.5
   NH3 + Doxifluridine -> H2O + H+ + 5'-Deoxy-5-fluorocytidine  (cytosol)

2. 5-fluorouridine:phosphate alpha-D-ribosyltransferase, EC 2.4.2.3
   Ribose 1-phosphate + 5-FU <-> Phosphate + H+ + 5-Fluorouridine  (cytosol)

3. ATP:5-fluorouridine 5'-phosphotransferase, EC 2.7.1.48
   ATP + 5-Fluorouridine <-> ADP + 5-Fluorouridine monophosphate  (cytosol)

4. ATP:5-fluorodeoxyuridine 5'-phosphotransferase, EC 2.7.1.21
   ATP + Floxuridine -> ADP + 5-Fluorodeoxyuridine monophosphate  (cytosol)

5. 6-thioinosine 5'-monophosphate:diphosphate, EC 2.4.2.8
   PRPP + Mercaptopurine <-> PPi + 6-Thioinosine 5'-monophosphate  (cytosol)

6. 6-thioinosine 5'-monophosphate:NAD+ oxidoreductase, EC 1.1.1.205
   H2O + NAD + 6-Thioinosine 5'-monophosphate <-> NADH + H+ + 6-Thioxanthine 5'-monophosphate  (cytosol)

7. 6-methylthiopurine 5'-monophosphate ribonucleotide:diphosphate, EC 2.4.2.8
   PRPP + 6-Methylmercaptopurine -> PPi + 6-Methylthioinosine-5'-monophosphate  (cytosol)

8. 6-thioguanosine monophosphate:diphosphate, EC 2.4.2.8
   PRPP + Thioguanine <-> PPi + 6-Thioguanosine monophosphate  (cytosol)

Subsystem: Drug metabolism - other enzymes